A KEGG organism pathway
Organism: Agromyces soli (Prokaryotes > Bacteria > Actinomycetota > Agromyces)
Genes are placed on KEGG's reference pathway by orthology. The organism may not use every step.

## Reaction sequence 1
1. 5-Phospho-alpha-D-ribose 1-diphosphate <=> 1-(5-Phospho-D-ribosyl)-ATP. 1-(5-Phospho-D-ribosyl)-ATP + Diphosphate <=> ATP + 5-Phospho-alpha-D-ribose 1-diphosphate (R01071, EC 2.4.2.17). Catalysed by ATP phosphoribosyltransferase: hisG (MTP13_13610).
2. 1-(5-Phospho-D-ribosyl)-ATP => Phosphoribosyl-AMP. 1-(5-Phospho-D-ribosyl)-ATP + H2O <=> Phosphoribosyl-AMP + Diphosphate (R04035, EC 3.6.1.31). Catalysed by phosphoribosyl-ATP pyrophosphohydrolase: MTP13_13605.
3. Phosphoribosyl-AMP => 5-(5-Phospho-D-ribosylaminoformimino)-1-(5-phosphoribosyl)-imidazole-4-carboxamide. Phosphoribosyl-AMP + H2O <=> 5-(5-Phospho-D-ribosylaminoformimino)-1-(5-phosphoribosyl)-imidazole-4-carboxamide (R04037, EC 3.5.4.19). Catalysed by phosphoribosyl-AMP cyclohydrolase: hisI (MTP13_13620).
4. 5-(5-Phospho-D-ribosylaminoformimino)-1-(5-phosphoribosyl)-imidazole-4-carboxamide <=> N-(5'-Phospho-D-1'-ribulosylformimino)-5-amino-1-(5''-phospho-D-ribosyl)-4-imidazolecarboxamide (R04640, EC 5.3.1.16). Catalysed by phosphoribosyl isomerase A: priA (MTP13_15800).
5. N-(5'-Phospho-D-1'-ribulosylformimino)-5-amino-1-(5''-phospho-D-ribosyl)-4-imidazolecarboxamide => D-erythro-1-(Imidazol-4-yl)glycerol 3-phosphate. N-(5'-Phospho-D-1'-ribulosylformimino)-5-amino-1-(5''-phospho-D-ribosyl)-4-imidazolecarboxamide + L-Glutamine <=> D-erythro-1-(Imidazol-4-yl)glycerol 3-phosphate + 1-(5'-Phosphoribosyl)-5-amino-4-imidazolecarboxamide + L-Glutamate (R04558, EC 4.3.2.10). Catalysed by imidazole glycerol-phosphate synthase subunit HisF: hisF (MTP13_13615); imidazole glycerol-phosphate synthase subunit HisH: hisH (MTP13_15805).
6. D-erythro-1-(Imidazol-4-yl)glycerol 3-phosphate => 3-(Imidazol-4-yl)-2-oxopropyl phosphate. D-erythro-1-(Imidazol-4-yl)glycerol 3-phosphate <=> 3-(Imidazol-4-yl)-2-oxopropyl phosphate + H2O (R03457, EC 4.2.1.19). Catalysed by imidazoleglycerol-phosphate dehydratase: hisB (MTP13_15810).
7. 3-(Imidazol-4-yl)-2-oxopropyl phosphate <=> L-Histidinol phosphate. L-Histidinol phosphate + 2-Oxoglutarate <=> 3-(Imidazol-4-yl)-2-oxopropyl phosphate + L-Glutamate (R03243, EC 2.6.1.9). Catalysed by histidinol-phosphate aminotransferase: MTP13_04925, MTP13_15815.
8. L-Histidinol phosphate => L-Histidinol. L-Histidinol phosphate + H2O <=> L-Histidinol + Orthophosphate (R03013, EC 3.1.3.15). Catalysed by histidinol-phosphatase: hisN (MTP13_12020).
9. L-Histidinol => L-Histidinal. L-Histidinol + NAD+ <=> L-Histidinal + NADH + H+ (R03012, EC 1.1.1.23). Catalysed by histidinol dehydrogenase: hisD (MTP13_15145).
10. L-Histidinal => L-Histidine. L-Histidinal + H2O + NAD+ <=> L-Histidine + NADH + H+ (R01163, EC 1.1.1.23). Catalysed by histidinol dehydrogenase: hisD.

## Reaction sequence 2 (genes listed for only part of it)
1. L-Histidine => Urocanate. L-Histidine <=> Urocanate + Ammonia (R01168, EC 4.3.1.3). Catalysed by histidine ammonia-lyase: hutH (MTP13_07415).
2. Urocanate => 4-Imidazolone-5-propanoate. 4-Imidazolone-5-propanoate <=> Urocanate + H2O (R02914, EC 4.2.1.49). Catalysed by urocanate hydratase: MTP13_07380.
3. 4-Imidazolone-5-propanoate => N-Formimino-L-glutamate. 4-Imidazolone-5-propanoate + H2O <=> N-Formimino-L-glutamate (R02288, EC 3.5.2.7). Catalysed by imidazolonepropionase: hutI (MTP13_07375).
4. N-Formimino-L-glutamate => N-Formyl-L-glutamate. Reaction R02286. No gene is listed for this step.
5. N-Formyl-L-glutamate => L-Glutamate. Reaction R00525. No gene is listed for this step.
* Alternative to steps 4-5: N-Formimino-L-glutamate => L-Glutamate. N-Formimino-L-glutamate + H2O <=> L-Glutamate + Formamide (R02285, EC 3.5.3.8). Catalysed by formiminoglutamase: MTP13_07365.

## Further reactions
* Imidazole-4-acetaldehyde => Imidazole-4-acetate. Imidazole-4-acetaldehyde + NAD+ + H2O <=> Imidazole-4-acetate + NADH + H+ (R04065, EC 1.2.1.3). Catalysed by aldehyde dehydrogenase (NAD+): MTP13_16335.

This pathway is Histidine metabolism - Agromyces soli.
KEGG pathway asoi00340
Class: Metabolism > Amino acid metabolism

## Modules complete in this genome
* Histidine biosynthesis, PRPP => histidine (M00026)
* Histidine degradation, histidine => N-formiminoglutamate => glutamate (M00045)
